LPS lipid A biosynthesis in Diaphorobacter ruginosibacter

Class: Bacterial outer membrane biogenesis. Proteins placed by automatic annotation (unreviewed entries).

Member: UDP-N-acetylglucosamine diphosphorylase (EC 2.7.7.23); glucosamine-1-phosphate N-acetyltransferase (EC 2.3.1.157). Genes: glmU (H9K76_03240, A0A7G9RQN1)
  N-acetyl-alpha-D-glucosamine 1-phosphate + UTP + H(+) = UDP-N-acetyl-alpha-D-glucosamine + diphosphate [RHEA:13509]
  alpha-D-glucosamine 1-phosphate + acetyl-CoA = N-acetyl-alpha-D-glucosamine 1-phosphate + CoA + H(+) [RHEA:13725]
Member: UDP-3-O-(3-hydroxymyristoyl)glucosamine N-acyltransferase (EC 2.3.1.191). Genes: lpxD (H9K76_15215, A0A7G9RK14)
  a UDP-3-O-[(3R)-3-hydroxyacyl]-alpha-D-glucosamine + a (3R)-hydroxyacyl-[ACP] = a UDP-2-N,3-O-bis[(3R)-3-hydroxyacyl]-alpha-D-glucosamine + holo-[ACP] + H(+) [RHEA:53836]
Member: lipid-A-disaccharide synthase (EC 2.4.1.182). Genes: lpxB (H9K76_15200, A0A7G9RK11)
  a lipid X + a UDP-2-N,3-O-bis[(3R)-3-hydroxyacyl]-alpha-D-glucosamine = a lipid A disaccharide + UDP + H(+) [RHEA:67828]
